CDP-diacylglycerol biosynthesis in Acinetobacter rongchengensis

Class: Phospholipid metabolism. Proteins placed by automatic annotation (unreviewed entries).

Sub-pathway: CDP-diacylglycerol from sn-glycerol 3-phosphate
Step 1 of 3: glycerol-3-phosphate 1-O-acyltransferase (EC 2.3.1.15). Genes: plsB (D7V20_01605, A0A3A8EZR0), plsB (D7V20_00315, A0A3A8FIA8)
  sn-glycerol 3-phosphate + an acyl-CoA = a 1-acyl-sn-glycero-3-phosphate + CoA [RHEA:15325]
Step 3 of 3: phosphatidate cytidylyltransferase (EC 2.7.7.41). Genes: D7V20_00415 (A0A3A8F3F9)
  a 1,2-diacyl-sn-glycero-3-phosphate + CTP + H(+) = a CDP-1,2-diacyl-sn-glycerol + diphosphate [RHEA:16229]
